# Araha.23810s0006 targets

Organism: Arabidopsis halleri
Source: PlantRegMap
Method: promoter motif matches that lie in conserved elements or pass the FunTFBS conservation filter

Targets with a functional binding site (FunTFBS) (45):
Araha.0138s0005, Araha.0214s0004, Araha.0661s0002, Araha.0971s0006, Araha.0971s0007, Araha.11024s0007, Araha.11126s0017, Araha.11660s0005, Araha.1272s0015, Araha.13672s0008, Araha.13672s0009, Araha.1412s0011, Araha.14758s0004, Araha.14819s0009, Araha.15110s0002, Araha.16901s0006, Araha.18075s0003, Araha.1835s0013, Araha.18948s0008, Araha.18948s0009, Araha.21010s0014, Araha.2280s0005, Araha.2296s0017, Araha.23046s0004, Araha.2490s0009,
Araha.2584s0009, Araha.3105s0038, Araha.3440s0004, Araha.34476s0001, Araha.3495s0001, Araha.35400s0005, Araha.4706s0029, Araha.4820s0018, Araha.4860s0020, Araha.5675s0002, Araha.60507s0004, Araha.60507s0005, Araha.6396s0010, Araha.7109s0006, Araha.7612s0020, Araha.8092s0028, Araha.8604s0002, Araha.8678s0005, Araha.9027s0002, Araha.9118s0008

Targets with a motif in a conserved element (161):
Araha.0024s0006, Araha.0281s0007, Araha.0299s0005, Araha.0425s0001, Araha.0881s0012, Araha.10616s0008, Araha.10766s0010, Araha.1089s0009, Araha.10976s0014, Araha.11325s0002, Araha.1164s0010, Araha.11756s0289, Araha.12053s0012, Araha.12053s0013, Araha.12072s0004, Araha.12291s0009, Araha.12397s0011, Araha.12397s0020, Araha.12581s0003, Araha.12619s0011, Araha.1272s0006, Araha.13048s0014, Araha.13135s0003, Araha.1325s0003, Araha.13282s0003,
Araha.13406s0006, Araha.13979s0001, Araha.14073s0002, Araha.14088s0006, Araha.14174s0003, Araha.1420s0017, Araha.14295s0002, Araha.1433s0012, Araha.14419s0003, Araha.14473s0004, Araha.14754s0004, Araha.1486s0003, Araha.1514s0003, Araha.1545s0005, Araha.15598s0002, Araha.15608s0006, Araha.1578s0026, Araha.1729s0002, Araha.17454s0008, Araha.17613s0003, Araha.17718s0002, Araha.17825s0004, Araha.1790s0003, Araha.18617s0003, Araha.18696s0006,
Araha.18996s0001, Araha.19157s0009, Araha.19350s0005, Araha.20765s0009, Araha.21152s0004, Araha.21283s0002, Araha.2177s0011, Araha.2210s0003, Araha.2210s0004, Araha.22650s0002, Araha.2321s0004, Araha.23567s0004, Araha.2363s0007, Araha.2363s0008, Araha.2504s0013, Araha.25051s0003, Araha.2506s0004, Araha.25108s0003, Araha.25214s0004, Araha.2549s0003, Araha.2561s0016, Araha.2561s0017, Araha.2699s0015, Araha.2699s0020, Araha.2699s0021,
Araha.27173s0005, Araha.27235s0003, Araha.27235s0004, Araha.27482s0001, Araha.2756s0001, Araha.2769s0001, Araha.2769s0002, Araha.2769s0004, Araha.2788s0005, Araha.27996s0001, Araha.28134s0003, Araha.28134s0004, Araha.2878s0018, Araha.2933s0005, Araha.29531s0001, Araha.3034s0002, Araha.30680s0009, Araha.3105s0021, Araha.3134s0023, Araha.3199s0012, Araha.3205s0025, Araha.32369s0001, Araha.32691s0001, Araha.3284s0009, Araha.3284s0034,
Araha.3353s0007, Araha.3774s0001, Araha.3806s0001, Araha.3864s0003, Araha.39620s0005, Araha.4056s0014, Araha.40718s0002, Araha.4138s0002, Araha.4260s0003, Araha.4260s0004, Araha.4300s0004, Araha.4352s0001, Araha.4531s0020, Araha.4531s0024, Araha.4538s0026, Araha.4814s0002, Araha.4820s0024, Araha.4847s0002, Araha.4860s0006, Araha.4860s0007, Araha.4860s0013, Araha.48665s0003, Araha.48675s0002, Araha.4931s0004, Araha.4931s0005,
Araha.5052s0009, Araha.5052s0019, Araha.5052s0020, Araha.5485s0007, Araha.5551s0004, Araha.6032s0002, Araha.6032s0003, Araha.6152s0004, Araha.6262s0011, Araha.6502s0002, Araha.6538s0008, Araha.6678s0007, Araha.6678s0008, Araha.7109s0003, Araha.7406s0006, Araha.7513s0002, Araha.7683s0006, Araha.7683s0007, Araha.7683s0008, Araha.7802s0004, Araha.7805s0003, Araha.7805s0004, Araha.8092s0009, Araha.8372s0003, Araha.8420s0003,
Araha.8625s0005, Araha.8926s0002, Araha.9118s0011, Araha.9118s0012, Araha.9126s0009, Araha.9375s0003, Araha.9375s0004, Araha.9394s0006, Araha.9462s0009, Araha.9836s0005, Araha.9852s0010
